EMBL GEMs Psychrobacter pacificensis DSM 23406: Transport, Outer Membrane Porin
Organism: Psychrobacter pacificensis DSM 23406
56 reactions and 3 genes.
The model file names no subsystems; reactions are grouped by the subsystem or pathway that their identifiers have in BiGG, VMH, KEGG or MetaCyc, so a group may be only a fragment of its pathway.

1. 3-hydroxypropionate transport via diffusion (extracellular to periplasm) (3HPPtex)
   3-Hydroxypropanoate [extracellular space] ⇌ 3-Hydroxypropanoate [periplasm]

2. Acetate transport via diffusion (extracellular to periplasm) (ACtex)
   Acetate [extracellular space] ⇌ Acetate [periplasm]
   Genes: WP_093067600.1

3. Adenine transport via diffusion (extracellular to periplasm) (ADEtex)
   Adenine [extracellular space] ⇌ Adenine [periplasm]

4. Arsenite transport via diffusion (extracellular to periplasm) (ASO3tex)
   Arsenite [extracellular space] ⇌ Arsenite [periplasm]

5. L-aspartate transport via diffusion (extracellular to periplasm) (ASPtex)
   L-Aspartate [extracellular space] ⇌ L-Aspartate [periplasm]

6. Butyrate transport via diffusion (extracellular to periplasm) (BUTtex)
   Butyrate (n-C4:0) [extracellular space] ⇌ Butyrate (n-C4:0) [periplasm]
   Genes: WP_093067600.1

7. Calcium (Ca+2) transport via diffusion (extracellular to periplasm) (CA2tex), EC 3.6.3.8
   Calcium [extracellular space] ⇌ Calcium [periplasm]
   Genes: WP_093067600.1

8. Cadmium (Cd+2) transport via diffusion (extracellular to periplasm) (CD2tex)
   Cadmium [extracellular space] ⇌ Cadmium [periplasm]
   Genes: WP_093067600.1

9. Choline transport via diffusion (extracellular to periplasm) (CHLtex)
   Choline [extracellular space] ⇌ Choline [periplasm]

10. Chloride (Cl-1) transport via diffusion (extracellular to periplasm) (CLtex)
   Chloride [extracellular space] ⇌ Chloride [periplasm]
   Genes: WP_093067600.1

11. CO2 transport via diffusion (extracellular to periplasm) (CO2tex)
   CO2 [extracellular space] ⇌ CO2 [periplasm]
   Genes: WP_093067600.1

12. Cobalt (Co+2) transport via diffusion (extracellular to periplasm) (COBALT2tex)
   Co2+ [extracellular space] ⇌ Co2+ [periplasm]
   Genes: WP_093067600.1

13. Copper (Cu+2) transport via diffusion (extracellular to periplasm) (CU2tex)
   Cu2+ [extracellular space] ⇌ Cu2+ [periplasm]
   Genes: WP_093067600.1

14. Copper (Cu+1) transport via diffusion (extracellular to periplasm) (CUtex)
   Cu+ [extracellular space] ⇌ Cu+ [periplasm]
   Genes: WP_093067600.1

15. L-cysteine transport via diffusion (extracellular to periplasm) (CYStex)
   L-Cysteine [extracellular space] ⇌ L-Cysteine [periplasm]

16. Decanoate transport via diffusion (extracellular to periplasm) (DCAtex)
   Decanoate (n-C10:0) [extracellular space] ⇌ Decanoate (n-C10:0) [periplasm]

17. Ethanol transport via diffusion (extracellular to periplasm) (ETOHtex)
   Ethanol [extracellular space] ⇌ Ethanol [periplasm]
   Genes: WP_093067600.1

18. Iron (II) transport via diffusion (extracellular to periplasm) (FE2tex)
   Fe2+ [extracellular space] ⇌ Fe2+ [periplasm]
   Genes: WP_093067600.1

19. Iron (III) transport via diffusion (extracellular to periplasm) (FE3tex)
   Fe3+ [extracellular space] ⇌ Fe3+ [periplasm]
   Genes: WP_093067600.1

20. Formate transport via diffusion (extracellular to periplasm) (FORtex)
   Formate [extracellular space] ⇌ Formate [periplasm]
   Genes: WP_093067600.1

21. Glycero-3-phosphoethanolamine transport via diffusion (extracellular to periplasm) (G3PEtex)
   Sn-Glycero-3-phosphoethanolamine [extracellular space] ⇌ Sn-Glycero-3-phosphoethanolamine [periplasm]

22. Glucose transport via diffusion (extracellular to periplasm) (GLCtex)
   D-Glucose [extracellular space] ⇌ D-Glucose [periplasm]

23. D-glucuronat transport via diffusion (extracellular to periplasm) (GLCURtex)
   D-Glucuronate [extracellular space] ⇌ D-Glucuronate [periplasm]
   Genes: WP_093067600.1

24. Glycerol transport via diffusion (extracellular to periplasm) (GLYCtex)
   Glycerol [extracellular space] ⇌ Glycerol [periplasm]
   Genes: WP_093067600.1

25. H2O transport via diffusion (extracellular to periplasm) (H2Otex)
   H2O [extracellular space] ⇌ H2O [periplasm]
   Genes: WP_093067600.1 or WP_093069313.1 or pal (can also be spontaneous)

26. Hydrogen transport via diffusion (extracellular to periplasm) (H2tex)
   H2 [extracellular space] ⇌ H2 [periplasm]
   Genes: WP_093067600.1

27. Mercury (Hg+2) transport via diffusion (extracellular to periplasm) (HG2tex)
   Hg2+ [extracellular space] ⇌ Hg2+ [periplasm]

28. Proton transport via diffusion (extracellular to periplasm) (Htex)
   H+ [extracellular space] ⇌ H+ [periplasm]
   Genes: WP_093067600.1

29. Hypoxanthine transport via diffusion (extracellular to periplasm) (HYXNtex)
   Hypoxanthine [extracellular space] ⇌ Hypoxanthine [periplasm]
   Genes: WP_093067600.1

30. L-isoleucine transport via diffusion (extracellular to periplasm) (ILEtex)
   L-Isoleucine [extracellular space] ⇌ L-Isoleucine [periplasm]
   Genes: WP_093067600.1

31. Potassium transport via diffusion (extracellular to periplasm) (Ktex)
   Potassium [extracellular space] ⇌ Potassium [periplasm]
   Genes: WP_093067600.1

32. L-leucine transport via diffusion (extracellular to periplasm) (LEUtex)
   L-Leucine [extracellular space] ⇌ L-Leucine [periplasm]
   Genes: WP_093067600.1

33. Lipoate transport via diffusion (extracellular to periplasm) (LIPOtex)
   Lipoate [extracellular space] ⇌ Lipoate [periplasm]

34. L-lysine transport via diffusion (extracellular to periplasm) (LYStex)
   L-Lysine [extracellular space] ⇌ L-Lysine [periplasm]
   Genes: WP_093067600.1

35. Methanol transport via diffusion (extracellular to periplasm) (MEOHtex)
   Methanol [extracellular space] ⇌ Methanol [periplasm]
   Genes: WP_093067600.1

36. Magnesium (Mg+2) transport via diffusion (extracellular to periplasm) (MG2tex)
   Magnesium [extracellular space] ⇌ Magnesium [periplasm]
   Genes: WP_093067600.1

37. Manganese (Mn+2) transport via diffusion (extracellular to periplasm) (MNtex)
   Mn2+ [extracellular space] ⇌ Mn2+ [periplasm]
   Genes: WP_093067600.1

38. Molybdate transport via diffusion (extracellular to periplasm) (MOBDtex)
   Molybdate [extracellular space] ⇌ Molybdate [periplasm]
   Genes: WP_093067600.1

39. Nitrious oxide transport via diffusion (extracellular to periplasm) (N2Otex)
   Nitrous oxide [extracellular space] ⇌ Nitrous oxide [periplasm]

40. Sodium transport via diffusion (extracellular to periplasm) (NAtex)
   Sodium [extracellular space] ⇌ Sodium [periplasm]
   Genes: WP_093067600.1

41. Ammonia transport via diffusion (extracellular to periplasm) (NH4tex)
   Ammonium [extracellular space] ⇌ Ammonium [periplasm]
   Genes: WP_093067600.1 (can also be spontaneous)

42. Nickel transport via diffusion (extracellular to periplasm) (NI2tex)
   Nickel [extracellular space] ⇌ Nickel [periplasm]
   Genes: WP_093067600.1

43. Nitrite transport via diffusion (extracellular to periplasm) (NO2tex)
   Nitrite [extracellular space] ⇌ Nitrite [periplasm]
   Genes: WP_093067600.1

44. Nitrate transport via diffusion (extracellular to periplasm) (NO3tex)
   Nitrate [extracellular space] ⇌ Nitrate [periplasm]
   Genes: WP_093067600.1

45. Octanoate transport via diffusion (extracellular to periplasm) (OCTAtex)
   Octanoate (n-C8:0) [extracellular space] ⇌ Octanoate (n-C8:0) [periplasm]

46. Phosphate transport via diffusion (extracellular to periplasm) (PItex)
   Phosphate [extracellular space] ⇌ Phosphate [periplasm]
   Genes: WP_093067600.1

47. Propionate transport via diffusion (PPAtex)
   Propionate (n-C3:0) [extracellular space] ⇌ Propionate (n-C3:0) [periplasm]
   Genes: WP_093067600.1

48. L-Prolinylglycine transport via diffusion (extracellular to periplasm) (PROGLYtex)
   L-Prolinylglycine [extracellular space] ⇌ L-Prolinylglycine [periplasm]

49. Pyruvate transport via diffusion (extracellular to periplasm) (PYRtex)
   Pyruvate [extracellular space] ⇌ Pyruvate [periplasm]
   Genes: WP_093067600.1

50. Sulfite transport via diffusion (extracellular to periplasm) (SO3tex)
   Sulfite [extracellular space] ⇌ Sulfite [periplasm]
   Genes: WP_093067600.1

51. Sulfate transport via diffusion (extracellular to periplasm) (SO4tex)
   Sulfate [extracellular space] ⇌ Sulfate [periplasm]
   Genes: WP_093067600.1

52. Taurine transport via diffusion (extracellular to periplasm) (TAURtex)
   Taurine [extracellular space] ⇌ Taurine [periplasm]
   Genes: WP_093067600.1

53. Thiosulfate transport via diffusion (extracellular to periplasm) (TSULtex)
   Thiosulfate [extracellular space] ⇌ Thiosulfate [periplasm]
   Genes: WP_093067600.1

54. Uracil transport via diffusion (extracellular to periplasm) (URAtex)
   Uracil [extracellular space] ⇌ Uracil [periplasm]

55. L-valine transport via diffusion (extracellular to periplasm) (VALtex)
   L-Valine [extracellular space] ⇌ L-Valine [periplasm]
   Genes: WP_093067600.1

56. Zinc (Zn+2) transport via diffusion (extracellular to periplasm) (Zn2tex)
   Zinc [extracellular space] ⇌ Zinc [periplasm]
   Genes: WP_093067600.1